# Glycerophospholipid metabolism - Enterobacter kobei ENHKU01
KEGG pathway eno00564
Organism: Enterobacter kobei ENHKU01 (Prokaryotes > Bacteria > Enterobacteria > Enterobacter)
Derived from the reference map by orthology, which does not show that the pathway is active here.
Class: Metabolism > Lipid metabolism

[Phosphatidylethanolamine (PE) biosynthesis, PA => PS => PE (module M00093, complete in this genome)]
1) Phosphatidate => CDP-diacylglycerol. CTP + Phosphatidate <=> Diphosphate + CDP-diacylglycerol (R01799, EC 2.7.7.41). Catalysed by phosphatidate cytidylyltransferase: ECENHK_04325.
2) CDP-diacylglycerol => Phosphatidylserine. CDP-diacylglycerol + L-Serine <=> CMP + Phosphatidylserine (R01800, EC 2.7.8.8). Catalysed by CDP-diacylglycerol---serine O-phosphatidyltransferase: pssA (ECENHK_16760).
3) Phosphatidylserine => Phosphatidylethanolamine. Phosphatidylserine <=> Phosphatidylethanolamine + CO2 (R02055, EC 4.1.1.65). Catalysed by phosphatidylserine decarboxylase: ECENHK_02025.

[Further reactions]
1,2-Diacyl-sn-glycerol => Phosphatidate. ATP + 1,2-Diacyl-sn-glycerol <=> ADP + Phosphatidate (R02240, EC 2.7.1.107). Catalysed by diacylglycerol kinase (ATP): ECENHK_01565.
Phosphatidylcholine => 1-Acyl-sn-glycero-3-phosphocholine. Phosphatidylcholine + H2O <=> 1-Acyl-sn-glycero-3-phosphocholine + Fatty acid (R01315, EC 3.1.1.4). Catalysed by phospholipase A1/A2: ECENHK_21285.
Phosphatidylcholine => 2-Acyl-sn-glycero-3-phosphocholine. Phosphatidylcholine + H2O <=> 2-Acyl-sn-glycero-3-phosphocholine + Fatty acid (R01316, EC 3.1.1.32). Catalysed by phospholipase A1/A2: ECENHK_21285.
sn-Glycero-3-phosphocholine => sn-Glycerol 3-phosphate + Choline. sn-Glycero-3-phosphocholine + H2O <=> Choline + sn-Glycerol 3-phosphate (R01030, EC 3.1.4.46). Catalysed by glycerophosphoryl diester phosphodiesterase: ugpQ (ECENHK_01515), glpQ (ECENHK_15310).
sn-Glycerol 3-phosphate <=> Glycerone phosphate. sn-Glycerol 3-phosphate + NAD+ <=> Glycerone phosphate + NADH + H+ (R00842, EC 1.1.1.94). Catalysed by glycerol-3-phosphate dehydrogenase (NAD(P)+): ECENHK_00830.
1-Acyl-sn-glycerol 3-phosphate => Phosphatidate. Phosphatidate + CoA <=> 1-Acyl-sn-glycerol 3-phosphate + Acyl-CoA (R02241, EC 2.3.1.51). Catalysed by 1-acyl-sn-glycerol-3-phosphate acyltransferase: ECENHK_18855.
sn-Glycerol 3-phosphate <=> Glycerone phosphate. sn-Glycerol 3-phosphate + NADP+ <=> Glycerone phosphate + NADPH + H+ (R00844, EC 1.1.1.94). Catalysed by glycerol-3-phosphate dehydrogenase (NAD(P)+): ECENHK_00830.
sn-Glycerol 3-phosphate <=> Glycerone phosphate. sn-Glycerol 3-phosphate + FAD <=> Glycerone phosphate + FADH2 (R00848, EC 1.1.5.3). Catalysed by glycerol-3-phosphate dehydrogenase: glpA (ECENHK_15320), glpD (ECENHK_20795); glycerol-3-phosphate dehydrogenase subunit B: ECENHK_15325; glycerol-3-phosphate dehydrogenase subunit C: glpC (ECENHK_15330).
sn-Glycerol 3-phosphate => 1-Acyl-sn-glycerol 3-phosphate. sn-Glycerol 3-phosphate + Acyl-CoA <=> 1-Acyl-sn-glycerol 3-phosphate + CoA (R00851, EC 2.3.1.15). Catalysed by glycerol-3-phosphate O-acyltransferase: ECENHK_01560.
sn-Glycerol 3-phosphate => 1-Acyl-sn-glycerol 3-phosphate. Acyl phosphate + sn-Glycerol 3-phosphate <=> 1-Acyl-sn-glycerol 3-phosphate + Orthophosphate (R12241, EC 2.3.1.275). Catalysed by acyl phosphate:glycerol-3-phosphate acyltransferase: ECENHK_19035.
Phosphatidylserine => 2-Acyl-sn-glycero-3-phosphoserine. Phosphatidylserine + H2O <=> 2-Acyl-sn-glycero-3-phosphoserine + Fatty acid (R04034, EC 3.1.1.32). Catalysed by phospholipase A1/A2: ECENHK_21285.
Phosphatidylethanolamine => 1-Acyl-sn-glycero-3-phosphoethanolamine. Phosphatidylethanolamine + H2O <=> 1-Acyl-sn-glycero-3-phosphoethanolamine + Fatty acid (R02053, EC 3.1.1.4). Catalysed by phospholipase A1/A2: ECENHK_21285.
sn-Glycero-3-phosphoethanolamine => Ethanolamine + sn-Glycerol 3-phosphate. sn-Glycero-3-phosphoethanolamine + H2O <=> Ethanolamine + sn-Glycerol 3-phosphate (R01470, EC 3.1.4.46). Catalysed by glycerophosphoryl diester phosphodiesterase: ugpQ, glpQ.
Phosphatidylethanolamine => 2-Acyl-sn-glycero-3-phosphoethanolamine. Phosphatidylethanolamine + H2O <=> 2-Acyl-sn-glycero-3-phosphoethanolamine + Fatty acid (R02054, EC 3.1.1.32). Catalysed by phospholipase A1/A2: ECENHK_21285.
2-Acyl-sn-glycero-3-phosphoethanolamine => Phosphatidylethanolamine. Acyl-[acyl-carrier protein] + 2-Acyl-sn-glycero-3-phosphoethanolamine <=> Acyl-carrier protein + Phosphatidylethanolamine (R04864, EC 2.3.1.40). Catalysed by acyl-[acyl-carrier-protein]-phospholipid O-acyltransferase / long-chain-fatty-acid--[acyl-carrier-protein] ligase: ECENHK_18025.
CDP-diacylglycerol => Phosphatidate. CDP-diacylglycerol + H2O <=> CMP + Phosphatidate (R01797, EC 3.6.1.26). Catalysed by CDP-diacylglycerol pyrophosphatase: ECENHK_21710.
CDP-diacylglycerol => Phosphatidylglycerophosphate. CDP-diacylglycerol + sn-Glycerol 3-phosphate <=> CMP + Phosphatidylglycerophosphate (R01801, EC 2.7.8.5). Catalysed by CDP-diacylglycerol---glycerol-3-phosphate 3-phosphatidyltransferase: ECENHK_13990.
Phosphatidylglycerophosphate => Phosphatidylglycerol. Phosphatidylglycerophosphate + H2O <=> Phosphatidylglycerol + Orthophosphate (R02029, EC 3.1.3.27). Catalysed by phosphatidylglycerophosphatase B: ECENHK_12355; phosphatidylglycerophosphatase C: ECENHK_16635.
Phosphatidylglycerol => Cardiolipin. 2 Phosphatidylglycerol <=> Cardiolipin + Glycerol (R07390, EC 2.7.8.-). Catalysed by cardiolipin synthase A/B: ECENHK_06905, cls (ECENHK_12765).

[Other genes on the map]
ECENHK_21265: lysophospholipase L2 [K01048; EC 3.1.1.5]

[Compounds on the reference map, across all species]
Acyl-CoA; L-Serine; Acetaldehyde; sn-Glycerol 3-phosphate; Glycerone phosphate; Choline; Phosphatidylcholine; Ethanolamine; CDP-diacylglycerol; CDP-choline; Phosphatidylglycerol; Ethanolamine phosphate; Phosphatidylethanolamine; Phosphatidate; CDP-glycerol; CDP-ethanolamine; Choline phosphate; sn-Glycerol 1-phosphate; 1,2-Diacyl-sn-glycerol; sn-Glycero-3-phosphocholine; 1-Acyl-sn-glycerol 3-phosphate; 1-Phosphatidyl-D-myo-inositol; N-Methylethanolamine phosphate; sn-Glycero-3-phosphoethanolamine; Phosphatidyl-N-methylethanolamine; Acetylcholine; Phosphatidylserine; Acylglycerone phosphate; 1-Acylglycerophosphoinositol; L-Serine-phosphoethanolamine; Phosphatidylglycerophosphate; 2-Acyl-sn-glycerol 3-phosphate; 1-Acyl-sn-glycero-3-phosphocholine; 2-Acyl-sn-glycero-3-phosphocholine; Phosphatidyl-N-dimethylethanolamine; 1-Acyl-sn-glycero-3-phosphoethanolamine; 3-(O-Geranylgeranyl)-sn-glycerol 1-phosphate; 2,3-Bis-(O-geranylgeranyl)-sn-glycerol 1-phosphate; 2-Acyl-sn-glycero-3-phosphoethanolamine; 2-Acyl-sn-glycero-3-phosphoserine; Aminoacyl-phosphatidylglycerol; Cardiolipin; Triethanolamine; Diethanolamine; Phosphodimethylethanolamine; CDP-2,3-bis-(O-geranylgeranyl)-sn-glycerol; 1-Acyl-sn-glycero-3-phosphoserine; 1-Acyl-sn-glycero-3-phosphoglycerol; Monolysocardiolipin; Diacylglycerylhomoserine; Diacylglyceryl-N,N,N-trimethylhomoserine; 2,3-Bis-(O-geranylgeranyl)-sn-glycero-1-phospho-L-serine; 2,3-Bis-(O-phytanyl)-sn-glycerol 1-phosphate; Heptaprenylglyceryl phosphate; Heptaprenylglycerol; Diacetylheptaprenylglycerol

[Modules complete in this genome]
Phosphatidylethanolamine (PE) biosynthesis, PA => PS => PE (M00093)

[Related pathways]
Glycolysis / Gluconeogenesis; Glycine, serine and threonine metabolism; Glycerolipid metabolism; Inositol phosphate metabolism; Ether lipid metabolism; Pyruvate metabolism
